One subsystem of EMBL GEMs Shewanella baltica OS678, a genome-scale metabolic model of Shewanella baltica OS678: 35 reactions and 18 genes.
The model file names no subsystems; reactions are grouped by the subsystem or pathway that their identifiers have in BiGG, VMH, KEGG or MetaCyc, so a group may be only a fragment of its pathway.

- 3,4-Dihydroxybenzoate [extracellular space] <-> 3,4-Dihydroxybenzoate [periplasm]. 3,4DHBZt2, encoded by SBAL678_RS29905.
- 3-Oxoadipate [extracellular space] <-> 3-Oxoadipate [periplasm]. 3OXOADPt LPAREN ex RPAREN, no gene assigned.
- Adenosine [extracellular space] <-> Adenosine [periplasm]. Adenosine transport via diffusion (extracellular to periplasm), encoded by SBAL678_RS40405.
- Arsenate [extracellular space] <-> Arsenate [periplasm]. Arsenate transporter (extracellular to periplasm), encoded by WP_006083076.1.
- Benzoate [extracellular space] <-> Benzoate [periplasm]. Benzoate transport via diffusion (extracellular to periplasm), encoded by WP_006083076.1.
- Chloramphenicol [periplasm] + H+ [periplasm] -> H+ [cytosol] + Chloramphenicol [extracellular space]. Chloramphenicol transport via TolC system, encoded by (SBAL678_RS44160 and SBAL678_RS45595 and SBAL678_RS45600) or (tolC and SBAL678_RS45595 and SBAL678_RS45600).
- Deoxyadenosine [extracellular space] <-> Deoxyadenosine [periplasm]. Deoxyadenosine transport via diffusion (extracellular to periplasm), encoded by SBAL678_RS40405.
- Deoxycytidine [extracellular space] <-> Deoxycytidine [periplasm]. Deoxycytidine transport via diffusion (extracellular to periplasm), encoded by SBAL678_RS40405.
- Dodecanoate (n-C12:0) [extracellular space] -> Dodecanoate (n-C12:0) [periplasm]. Fatty acid (dodecanoate) transport via facilitated irreversible diffusion (extracellular to periplasm), encoded by SBAL678_RS25420.
- Doxorubicin [periplasm] + H+ [periplasm] -> H+ [cytosol] + Doxorubicin [extracellular space]. Doxorubicin transport via TolC system, encoded by (SBAL678_RS44160 and SBAL678_RS45595 and SBAL678_RS45600) or (tolC and SBAL678_RS45595 and SBAL678_RS45600).
- Deoxyuridine [extracellular space] <-> Deoxyuridine [periplasm]. Deoxyuridine transport via diffusion (extracellular to periplasm), encoded by SBAL678_RS40405.
- Fe-enterobactin [extracellular space] + H+ [periplasm] -> H+ [cytosol] + Fe-enterobactin [periplasm]. Fe-enterobactin transport via ton system (extracellular), encoded by (tolQ and SBAL678_RS26290 and tolR and SBAL678_RS45895) or (tolQ and SBAL678_RS31845 and SBAL678_RS30600 and tolR) or (tolQ and SBAL678_RS31845 and tolR and SBAL678_RS45895).
- Fusidic acid [periplasm] + H+ [periplasm] -> H+ [cytosol] + Fusidic acid [extracellular space]. Fusidic acid transport via TolC system, encoded by (SBAL678_RS44160 and SBAL678_RS45595 and SBAL678_RS45600) or (tolC and SBAL678_RS45595 and SBAL678_RS45600).
- Guanine [extracellular space] <-> Guanine [periplasm]. Guanine transport via diffusion (extracellular to periplasm), encoded by WP_006083076.1 or SBAL678_RS40405.
- Hexadecanoate (n-C16:0) [extracellular space] -> Hexadecanoate (n-C16:0) [periplasm]. Hexadecanoate transport via facilitated irreversible diffusion (extracellular to periplasm), encoded by SBAL678_RS25420.
- Hexadecenoate (n-C16:1) [extracellular space] -> Hexadecenoate (n-C16:1) [periplasm]. Hexadecenoate transport via facilitated irreversible diffusion (extracellular to periplasm), encoded by SBAL678_RS25420.
- 4-Hydroxyphenylacetate [extracellular space] <-> 4-Hydroxyphenylacetate [periplasm]. 4-hydroxyphenylacetate transport via diffusion (extracellular to periplasm), encoded by mak or SBAL678_RS44530.
- Isobutyrate [extracellular space] <-> Isobutyrate [periplasm]. Isobutyrate transport via diffusion (extracellular to periplasm), encoded by WP_006083076.1.
- Inosine [extracellular space] <-> Inosine [periplasm]. Inosine transport via diffusion (extracellular to periplasm), encoded by SBAL678_RS40405.
- KDO(2)-lipid IV(A) [periplasm] -> KDO(2)-lipid IV(A) [extracellular space]. KDO(2)-lipid IV A transport via vector (periplasm to extracellular), no gene assigned.
- H+ [periplasm] + Minocycline [periplasm] -> H+ [cytosol] + Minocycline [extracellular space]. Minocycline transport via TolC system, encoded by (SBAL678_RS44160 and SBAL678_RS45595 and SBAL678_RS45600) or (tolC and SBAL678_RS45595 and SBAL678_RS45600).
- Nitrogen [extracellular space] <-> Nitrogen [periplasm]. Nitrogen exchange, diffusion (extra-organism to periplasm), encoded by WP_006083076.1.
- Octadecanoate (n-C18:0) [extracellular space] -> Octadecanoate (n-C18:0) [periplasm]. Octadecanoate transport via facilitated irreversible diffusion (extracellular to periplasm), encoded by SBAL678_RS25420.
- Octadecenoate (n-C18:1) [extracellular space] -> Octadecenoate (n-C18:1) [periplasm]. Octadecenoate (n-C18:1) transport via facilitated irreversible diffusion (extracellular to periplasm), encoded by SBAL678_RS25420.
- Oxalate [extracellular space] <-> Oxalate [periplasm]. Oxalate:Formate antiporter (extracellular to periplasm), encoded by WP_006083076.1.
- H+ [periplasm] + Salmochelin-S4-Fe-III [extracellular space] -> H+ [cytosol] + Salmochelin-S4-Fe-III [periplasm]. Salmochelin S4 Fe III transport via ton system extracellular, encoded by (tolQ and SBAL678_RS44875 and SBAL678_RS26290 and tolR) or (tolQ and SBAL678_RS44875 and SBAL678_RS31845 and tolR) or (tolQ and SBAL678_RS28775 and SBAL678_RS26290 and tolR) or (tolQ and SBAL678_RS28775 and SBAL678_RS31845 and tolR) or (tolQ and SBAL678_RS26290 and tolR and SBAL678_RS45895) or (tolQ and SBAL678_RS31845 and tolR and SBAL678_RS45895).
- Toluene [extracellular space] <-> Toluene [periplasm]. Toluene  outer membrane porin transport, encoded by WP_006083076.1.
- Tetradecanoate (n-C14:0) [extracellular space] -> Tetradecanoate (n-C14:0) [periplasm]. Tetradecanoate transport via facilitated irreversible diffusion (extracellular to periplasm), encoded by SBAL678_RS25420.
- Tetradecenoate (n-C14:1) [extracellular space] -> Tetradecenoate (n-C14:1) [periplasm]. Tetradecenoate transport via facilitated irreversible diffusion (extracellular to periplasm), encoded by SBAL678_RS25420.
- H+ [periplasm] + Tetracycline [periplasm] -> H+ [cytosol] + Tetracycline [extracellular space]. Tetracycline transport via TolC system, encoded by (SBAL678_RS44160 and SBAL678_RS45595 and SBAL678_RS45600) or (tolC and SBAL678_RS45595 and SBAL678_RS45600).
- Uridine [extracellular space] <-> Uridine [periplasm]. Uridine transport via diffusion (extracellular to periplasm), encoded by SBAL678_RS40405.
- Novobiocin [extracellular space] <-> Novobiocin [periplasm]. Novobiocin transport via diffusion (extracellular to periplasm), spontaneous (no gene).
- H+ [periplasm] + Novobiocin [periplasm] -> H+ [cytosol] + Novobiocin [extracellular space]. Novobiocin transport via TolC system, encoded by (SBAL678_RS44160 and SBAL678_RS45595 and SBAL678_RS45600) or (tolC and SBAL678_RS45595 and SBAL678_RS45600).
- Rifampin [extracellular space] <-> Rifampin [periplasm]. Rifampin transport via diffusion (extracellular to periplasm), spontaneous (no gene).
- H+ [periplasm] + Rifampin [periplasm] -> H+ [cytosol] + Rifampin [extracellular space]. Rifampin transport via TolC system, encoded by (SBAL678_RS44160 and SBAL678_RS45595 and SBAL678_RS45600) or (tolC and SBAL678_RS45595 and SBAL678_RS45600).

Subsystem: Transport, Outer Membrane